A KEGG organism pathway
Organism: Pseudarthrobacter quantipunctorum (Prokaryotes > Bacteria > Actinomycetota > Pseudarthrobacter)
Derived from the reference map by orthology, which does not show that the pathway is active here.
Only part of this genome's gene assignments is listed here.

[Reactions]
sn-Glycerol 3-phosphate => CDP-glycerol. CTP + sn-Glycerol 3-phosphate <=> Diphosphate + CDP-glycerol (R00856, EC 2.7.7.39). Catalysed by glycerol-3-phosphate cytidylyltransferase: WHH00_12665.
CDP-diacylglycerol => Phosphatidylglycerophosphate. CDP-diacylglycerol + sn-Glycerol 3-phosphate <=> CMP + Phosphatidylglycerophosphate (R01801, EC 2.7.8.5). Catalysed by CDP-diacylglycerol---glycerol-3-phosphate 3-phosphatidyltransferase: pgsA (WHH00_11665).
CDP-diacylglycerol + Phosphatidylglycerol => Cardiolipin. Phosphatidylglycerol + CDP-diacylglycerol <=> Cardiolipin + CMP (R02030, EC 2.7.8.41). Catalysed by cardiolipin synthase (CMP-forming): WHH00_12095.
Phosphatidylglycerol => Cardiolipin. 2 Phosphatidylglycerol <=> Cardiolipin + Glycerol (R07390, EC 2.7.8.-). Catalysed by cardiolipin synthase A/B: cls (WHH00_00420).

This pathway is Glycerophospholipid metabolism - Pseudarthrobacter quantipunctorum.
KEGG pathway pqa00564
Class: Metabolism > Lipid metabolism
